Organism: Chenopodium quinoa
Source: MapMan bin assignment (MapMan store resource 546)

Metal chelator transporter (5):
aur62041280-ra, aur62034113-ra, aur62018452-ra, aur62020967-ra, aur62032823-ra

Metal chelator transporter (6):
aur62002955-ra, aur62005359-ra, aur62007760-ra, aur62010006-ra, aur62012995-ra, aur62014014-ra

Phosphate transporter (4):
aur62004283-ra, aur62017305-ra, aur62010664-ra, aur62033374-ra

MapMan bin: Solute transport > carrier-mediated transport > MFS superfamily > DHA-1 family
Identifier: 24.2.2.2
Parent bin: Solute transport > carrier-mediated transport > MFS superfamily
Child terms with annotated genes: Solute transport > carrier-mediated transport > MFS superfamily > DHA-1 family > metal chelator transporter (ZIF/TOM) (5); Solute transport > carrier-mediated transport > MFS superfamily > DHA-1 family > metal chelator transporter (TCR) (6); Solute transport > carrier-mediated transport > MFS superfamily > DHA-1 family > phosphate transporter (PHT5) (4)
